# Protein homeostasis > ubiquitin-proteasome system > N-degron pathways > Pro/N-degron pathway > GID ubiquitination complex > deubiquitinase component (GID6/UBP14)

Organism: Ananas comosus
Source: MapMan bin assignment (PLAZA 5.0)

Genes assigned to this bin (1):
- LOC109724692 (ubiquitin carboxyl-terminal hydrolase 14)

Identifier: 19.2.1.3.1.6
Parent bin: Protein homeostasis > ubiquitin-proteasome system > N-degron pathways > Pro/N-degron pathway > GID ubiquitination complex
